Organism: Puia dinghuensis. Proteins placed by automatic annotation (unreviewed entries).

Sub-pathway: 5,6,7,8-tetrahydrofolate from 7,8-dihydrofolate
Step 1 of 1: dihydrofolate reductase (EC 1.5.1.3). Genes: GCM10011511_52030 (A0A8J2UIC6)
  (6S)-5,6,7,8-tetrahydrofolate + NADP(+) = 7,8-dihydrofolate + NADPH + H(+) [RHEA:15009]

Not placed at a step:
Other members. Genes: folK (GCM10011511_08170, A0A8J2XR27)

Pathway: tetrahydrofolate biosynthesis (cofactor biosynthesis) in Puia dinghuensis.
